# Virion - Hepatitis viruses - Pseudocercospora fijiensis
KEGG pathway pfj03272
Organism: Pseudocercospora fijiensis (Eukaryotes > Fungi > Ascomycetes > Dothideomycetes)
Derived from the reference map by orthology, which does not show that the pathway is active here.
Class: Genetic Information Processing > Information processing in viruses

Genes:
MYCFIDRAFT_152161: hypothetical protein [K12200]
MYCFIDRAFT_166063: hypothetical protein [K19476]
MYCFIDRAFT_209882: hypothetical protein [K12197]
MYCFIDRAFT_45948: hypothetical protein [K12194]
MYCFIDRAFT_205205: hypothetical protein [K15053]
MYCFIDRAFT_33764: hypothetical protein [K12196]
MYCFIDRAFT_25096: hypothetical protein [K12183]
